Carbon fixation in photosynthetic organisms - Segatella baroniae
KEGG pathway sbao00710
Organism: Segatella baroniae (Prokaryotes > Bacteria > Bacteroidota > Segatella)
Derived from the reference map by orthology, which does not show that the pathway is active here.
Only part of this genome's gene assignments is listed here.
Class: Metabolism > Energy metabolism

Reactions:
3-Phospho-D-glyceroyl phosphate => D-Glyceraldehyde 3-phosphate. D-Glyceraldehyde 3-phosphate + Orthophosphate + NAD+ <=> 3-Phospho-D-glyceroyl phosphate + NADH + H+ (R01061, EC 1.2.1.12). Catalysed by glyceraldehyde 3-phosphate dehydrogenase (phosphorylating): gap (L6469_00495).
D-Glyceraldehyde 3-phosphate + Glycerone phosphate => D-Fructose 1,6-bisphosphate. D-Fructose 1,6-bisphosphate <=> Glycerone phosphate + D-Glyceraldehyde 3-phosphate (R01068, EC 4.1.2.13). Catalysed by fructose-bisphosphate aldolase, class II: L6469_07855.
D-Fructose 1,6-bisphosphate => D-Fructose 6-phosphate. D-Fructose 1,6-bisphosphate + H2O <=> D-Fructose 6-phosphate + Orthophosphate (R00762, EC 3.1.3.11). Catalysed by fructose-1,6-bisphosphatase III: L6469_01530.
D-Erythrose 4-phosphate + Glycerone phosphate => Sedoheptulose 1,7-bisphosphate. Sedoheptulose 1,7-bisphosphate <=> Glycerone phosphate + D-Erythrose 4-phosphate (R01829, EC 4.1.2.13). Catalysed by fructose-bisphosphate aldolase, class II: L6469_07855.
D-Ribose 5-phosphate <=> D-Ribulose 5-phosphate (R01056, EC 5.3.1.6). Catalysed by ribose 5-phosphate isomerase B: rpiB (L6469_05020).
D-Xylulose 5-phosphate => D-Ribulose 5-phosphate. D-Ribulose 5-phosphate <=> D-Xylulose 5-phosphate (R01529, EC 5.1.3.1). Catalysed by ribulose-phosphate 3-epimerase: rpe (L6469_00560).
Oxaloacetate => (S)-Malate. (S)-Malate + NAD+ <=> Oxaloacetate + NADH + H+ (R00342, EC 1.1.1.37). Catalysed by malate dehydrogenase: L6469_08125.
Pyruvate => Phosphoenolpyruvate. ATP + Pyruvate + Orthophosphate <=> AMP + Phosphoenolpyruvate + Diphosphate (R00206, EC 2.7.9.1). Catalysed by pyruvate, orthophosphate dikinase: ppdK (L6469_01030).
Oxaloacetate => Phosphoenolpyruvate. ATP + Oxaloacetate <=> ADP + Phosphoenolpyruvate + CO2 (R00341, EC 4.1.1.49). Catalysed by phosphoenolpyruvate carboxykinase (ATP): pckA (L6469_09260).

Modules complete in this genome:
CAM (Crassulacean acid metabolism), light (M00169)
